Phytohormone action > signalling peptides > NCRP (non-cysteine-rich-peptide) category > CLE-peptide activity > CLE-precursor polypeptide
Magnolia biondii, MapMan bin assignment (PLAZA 5.0)

Identifier: 11.10.1.10.1
Parent bin: Phytohormone action > signalling peptides > NCRP (non-cysteine-rich-peptide) category > CLE-peptide activity

Genes assigned to this bin (8):
- MBI01_g13075_MAGBIO
- MBI04_g09739_MAGBIO
- MBI04_g14274_MAGBIO
- MBI04_g27136_MAGBIO
- MBI07_g18746_MAGBIO
- MBI11_g24612_MAGBIO
- MBI11_g24618_MAGBIO
- MBI16_g06255_MAGBIO
